EMBL GEMs Flavobacterium noncentrifugens CGMCC 1 10076: Central Metabolism
Organism: Flavobacterium noncentrifugens CGMCC 1 10076
3 reactions and 6 genes.
The model file names no subsystems; reactions are grouped by the subsystem or pathway that their identifiers have in BiGG, VMH, KEGG or MetaCyc, so a group may be only a fragment of its pathway.

1. Inositol 2-dehydrogenase (INS2D), EC 1.1.1.18
   Myo-Inositol + Nicotinamide adenine dinucleotide => H+ + Nicotinamide adenine dinucleotide - reduced + 2-Inosose  (cytosol)
   Genes: WP_091392799.1

2. 3-oxoacid CoA-transferase (Succinyl-CoA: acetoacetate) (OCOAT1), EC 2.8.3.5
   Acetoacetate + Succinyl-CoA => Acetoacetyl-CoA + Succinate  (cytosol)
   Genes: WP_091392072.1 or WP_091392075.1 or (WP_091392072.1 and WP_091392075.1)

3. Fumarate reductase / succinate dehydrogenase (irreversible) (periplasmic, membrane potential dissipating) (FRD2rpp)
   Menaquinone 8 [cytosol] + Succinate [cytosol] + 2 H+ [periplasm] => Fumarate [cytosol] + 2 H+ [cytosol] + Menaquinol 8 [cytosol]
   Genes: WP_091391763.1 and WP_091391764.1 and WP_091391765.1

Genes: WP_091391763.1, WP_091391764.1, WP_091391765.1, WP_091392799.1, WP_091392072.1, WP_091392075.1